Organism: Brassica rapa
Source: MapMan bin assignment (PLAZA 5.0)

Genes assigned to this bin (4):
BraA01t04626Z, BraA03t10044Z, BraA03t12453Z, BraA05t23153Z

MapMan bin: Protein biosynthesis > translation initiation > Pre-Initiation Complex (PIC) module > eIF3 mRNA-to-PIC binding complex > component eIF3m
Identifier: 17.4.1.3.13
Parent bin: Protein biosynthesis > translation initiation > Pre-Initiation Complex (PIC) module > eIF3 mRNA-to-PIC binding complex
